# Protein biosynthesis > organelle machinery > plastidial ribosome > large ribosomal subunit proteome > component psRPL14

Organism: Daucus carota
Source: MapMan bin assignment (PLAZA 5.0)

Genes assigned to this bin (1):
- DCAR_032522

Identifier: 17.7.2.1.12
Parent bin: Protein biosynthesis > organelle machinery > plastidial ribosome > large ribosomal subunit proteome
